Alanine, aspartate and glutamate metabolism - Pseudarthrobacter sulfonivorans
KEGG pathway psul00250
Organism: Pseudarthrobacter sulfonivorans (Prokaryotes > Bacteria > Actinomycetota > Pseudarthrobacter)
Derived from the reference map by orthology, which does not show that the pathway is active here.
Class: Metabolism > Amino acid metabolism

## GABA (gamma-Aminobutyrate) shunt (module M00027, partly present)
(1) L-Glutamate => 4-Aminobutanoate. Reaction R00261. No gene is listed for this step.
(2) 4-Aminobutanoate <=> Succinate semialdehyde. 4-Aminobutanoate + 2-Oxoglutarate <=> Succinate semialdehyde + L-Glutamate (R01648, EC 2.6.1.19). Catalysed by 4-aminobutyrate aminotransferase / (S)-3-amino-2-methylpropionate transaminase / 5-aminovalerate transaminase: AU252_16125.
(3) Succinate semialdehyde => Succinate. Succinate semialdehyde + NAD+ + H2O <=> Succinate + NADH + H+ (R00713, EC 1.2.1.16). Catalysed by succinate-semialdehyde dehydrogenase / glutarate-semialdehyde dehydrogenase: AU252_01005, AU252_01045, AU252_01170, AU252_00295, AU252_00340, gabD2 (AU252_20610), AU252_04095. Alternatively: Succinate semialdehyde + NADP+ + H2O <=> Succinate + NADPH + H+ (R00714, EC 1.2.1.16, 1.2.1.79). Catalysed by succinate-semialdehyde dehydrogenase / glutarate-semialdehyde dehydrogenase: AU252_01005, AU252_01045, AU252_01170, AU252_00295, AU252_00340, gabD2, AU252_04095.

## Further reactions
- L-Glutamate <=> Ammonia + 2-Oxoglutarate. L-Glutamate + NAD+ + H2O <=> 2-Oxoglutarate + Ammonia + NADH + H+ (R00243, EC 1.4.1.2). Catalysed by glutamate dehydrogenase: AU252_10845, AU252_18290.
- L-Glutamate <=> Ammonia + 2-Oxoglutarate. L-Glutamate + NADP+ + H2O <=> 2-Oxoglutarate + Ammonia + NADPH + H+ (R00248, EC 1.4.1.13, 1.4.1.4). Catalysed by glutamate dehydrogenase (NADP+): AU252_11940; glutamate synthase (NADPH) large chain: AU252_01915; glutamate synthase (NADPH) small chain: gltD (AU252_01910).
- L-Glutamine + 2-Oxoglutarate => L-Glutamate. 2 L-Glutamate + NADP+ <=> L-Glutamine + 2-Oxoglutarate + NADPH + H+ (R00114, EC 1.4.1.13). Catalysed by glutamate synthase (NADPH) large chain: AU252_01915; glutamate synthase (NADPH) small chain: gltD.
- L-Glutamate => L-Glutamine. ATP + L-Glutamate + Ammonia <=> ADP + Orthophosphate + L-Glutamine (R00253, EC 6.3.1.2). Catalysed by glutamine synthetase: AU252_02395, AU252_02415, AU252_13155, AU252_13215.
- L-Glutamine => Ammonia + L-Glutamate. L-Glutamine + H2O <=> L-Glutamate + Ammonia (R00256, EC 3.5.1.2, 6.3.5.5). Catalysed by glutaminase: AU252_12440; carbamoyl-phosphate synthase large subunit: carB (AU252_21020); carbamoyl-phosphate synthase small subunit: AU252_21015; phosphoribosylformylglycinamidine synthase subunit PurQ / glutaminase: AU252_07470.
- L-Glutamine => Carbamoyl phosphate. 2 ATP + L-Glutamine + HCO3- + H2O <=> 2 ADP + Orthophosphate + L-Glutamate + Carbamoyl phosphate (R00575, EC 6.3.5.5). Catalysed by carbamoyl-phosphate synthase large subunit: carB; carbamoyl-phosphate synthase small subunit: AU252_21015.
- L-Glutamine => D-Glucosamine 6-phosphate. L-Glutamine + D-Fructose 6-phosphate <=> L-Glutamate + D-Glucosamine 6-phosphate (R00768, EC 2.6.1.16). Catalysed by glutamine---fructose-6-phosphate transaminase (isomerizing): AU252_17180.
- L-Glutamine => 5-Phosphoribosylamine. 5-Phosphoribosylamine + Diphosphate + L-Glutamate <=> L-Glutamine + 5-Phospho-alpha-D-ribose 1-diphosphate + H2O (R01072, EC 2.4.2.14). Catalysed by amidophosphoribosyltransferase: AU252_12285.
- (S)-1-Pyrroline-5-carboxylate <=> L-Glutamate. (S)-1-Pyrroline-5-carboxylate + NAD+ + 2 H2O <=> L-Glutamate + NADH + H+ (R00707, EC 1.2.1.88). Catalysed by RHH-type transcriptional regulator, proline utilization regulon repressor / proline dehydrogenase / delta 1-pyrroline-5-carboxylate dehydrogenase: AU252_11615.
- (S)-1-Pyrroline-5-carboxylate <=> L-Glutamate. (S)-1-Pyrroline-5-carboxylate + NADP+ + 2 H2O <=> L-Glutamate + NADPH + H+ (R00708, EC 1.2.1.88). Catalysed by RHH-type transcriptional regulator, proline utilization regulon repressor / proline dehydrogenase / delta 1-pyrroline-5-carboxylate dehydrogenase: AU252_11615.
- L-Alanine <=> Pyruvate. L-Alanine + 2-Oxoglutarate <=> Pyruvate + L-Glutamate (R00258, EC 2.6.1.2). Catalysed by alanine-synthesizing transaminase: AU252_17580.
- Pyruvate => L-Alanine. L-Alanine + NAD+ + H2O <=> Pyruvate + Ammonia + NADH + H+ (R00396, EC 1.4.1.1). Catalysed by alanine dehydrogenase: AU252_10965.
- L-Alanine => Pyruvate. L-Alanine + Glyoxylate <=> Pyruvate + Glycine (R00369, EC 2.6.1.44). Catalysed by alanine-glyoxylate transaminase / serine-glyoxylate transaminase / serine-pyruvate transaminase: AU252_02735.
- L-Aspartate <=> Oxaloacetate. L-Aspartate + 2-Oxoglutarate <=> Oxaloacetate + L-Glutamate (R00355, EC 2.6.1.1). Catalysed by aspartate aminotransferase: AU252_03265, AU252_16745; aspartate aminotransferase: AU252_20480.
- L-Aspartate => Oxaloacetate. L-Aspartate + H2O + Oxygen <=> Oxaloacetate + Ammonia + Hydrogen peroxide (R00357, EC 1.4.3.16). Catalysed by L-aspartate oxidase: AU252_19000.
- L-Aspartate => Fumarate. L-Aspartate <=> Fumarate + Ammonia (R00490, EC 4.3.1.1). Catalysed by aspartate ammonia-lyase: aspA (AU252_11135).
- L-Aspartate => N6-(1,2-Dicarboxyethyl)-AMP. GTP + IMP + L-Aspartate <=> GDP + Orthophosphate + N6-(1,2-Dicarboxyethyl)-AMP (R01135, EC 6.3.4.4). Catalysed by adenylosuccinate synthase: AU252_07550.
- N6-(1,2-Dicarboxyethyl)-AMP => Fumarate. N6-(1,2-Dicarboxyethyl)-AMP <=> Fumarate + AMP (R01083, EC 4.3.2.2). Catalysed by adenylosuccinate lyase: AU252_10855.
- L-Aspartate => N-Carbamoyl-L-aspartate. Carbamoyl phosphate + L-Aspartate <=> Orthophosphate + N-Carbamoyl-L-aspartate (R01397, EC 2.1.3.2). Catalysed by aspartate carbamoyltransferase catalytic subunit: AU252_21000.
- L-Aspartate => N-(L-Arginino)succinate. ATP + L-Citrulline + L-Aspartate <=> AMP + Diphosphate + N-(L-Arginino)succinate (R01954, EC 6.3.4.5). Catalysed by argininosuccinate synthase: AU252_02875.
- N-(L-Arginino)succinate => Fumarate. N-(L-Arginino)succinate <=> Fumarate + L-Arginine (R01086, EC 4.3.2.1). Catalysed by argininosuccinate lyase: AU252_02870, AU252_13350.
